UMP biosynthesis via salvage pathway in Microlunatus antarcticus

Class: Pyrimidine metabolism. Proteins placed by automatic annotation (unreviewed entries).

Sub-pathway: UMP from uracil
Step 1 of 1: uracil phosphoribosyltransferase (EC 2.4.2.9). Genes: upp (FHX39_000079, A0A7W5JRW8)
  UMP + diphosphate = 5-phospho-alpha-D-ribose 1-diphosphate + uracil [RHEA:13017]
